One subsystem of AGORA2 Clostridioides difficile ERR2221119, a genome-scale metabolic model of Clostridioides difficile ERR2221119, version 2.01: 3 reactions and 2 genes.

- L-arabinitol + NADP+ ⇌ L-arabinose + H+ + NADPH in the cytosol. L-arabinitol:NADP oxidoreductase (EC 1.1.1.21), encoded by ERR2221119.contigs.RAST.CDS.655.
- H+ + (R)-lactaldehyde + NADPH ⇌ (R)-propane-1,2-diol + NADP+ in the cytosol. Lacaldehyde reductase (R-propane-1,2-diol forming), NADPH (EC 1.1.1.21), encoded by ERR2221119.contigs.RAST.CDS.1899.
- H2O + 2 NAD+ + UDPglucose ⇌ 3 H+ + 2 NADH + UDP-D-glucuronate in the cytosol. UDPglucoseNAD+ oxidoreductase (EC 1.1.1.22), no gene assigned.

Genes: ERR2221119.contigs.RAST.CDS.655, ERR2221119.contigs.RAST.CDS.1899

Subsystem: Pentose and glucuronate interconversions